Organism: Chytriomyces confervae. Proteins placed by automatic annotation (unreviewed entries).

Sub-pathway: (S)-dihydroorotate from bicarbonate
Step 2 of 3: aspartate carbamoyltransferase (EC 2.1.3.2); carbamoyl-phosphate synthase (glutamine-hydrolyzing) (EC 6.3.5.5); carbamoyl-phosphate synthase (ammonia) (EC 6.3.4.16); glutaminase (EC 3.5.1.2). Genes: CcCBS67573_g08674 (A0A507EJR9)
  carbamoyl phosphate + L-aspartate = N-carbamoyl-L-aspartate + phosphate + H(+) [RHEA:20013]
  hydrogencarbonate + L-glutamine + 2 ATP + H2O = carbamoyl phosphate + L-glutamate + 2 ADP + phosphate + 2 H(+) [RHEA:18633]
  hydrogencarbonate + NH4(+) + 2 ATP = carbamoyl phosphate + 2 ADP + phosphate + 2 H(+) [RHEA:18029]
  L-glutamine + H2O = L-glutamate + NH4(+) [RHEA:15889]

Sub-pathway: orotate from (S)-dihydroorotate (quinone route)
Step 1 of 1: dihydroorotate dehydrogenase (quinone) (EC 1.3.5.2). Genes: CcCBS67573_g02228 (A0A507FLK3)
  (S)-dihydroorotate + a quinone = orotate + a quinol [RHEA:30187]

Sub-pathway: UMP from orotate
Step 2 of 2: orotidine-5'-phosphate decarboxylase (EC 4.1.1.23). Genes: URA3 (CcCBS67573_g02807, A0A507FHM3), URA3 (CcCBS67573_g02539, A0A507FIR3)
  orotidine 5'-phosphate + H(+) = UMP + CO2 [RHEA:11596]

Not placed at a step:
Other members. Genes: CcCBS67573_g03513 (A0A507FHN6), URA4 (CcCBS67573_g02296, A0A507FJ46)

Pathway: UMP biosynthesis via de novo pathway (pyrimidine metabolism) in Chytriomyces confervae.
